UDP-N-acetyl-alpha-D-glucosamine biosynthesis in Lysobacter arseniciresistens ZS79

Class: Nucleotide-sugar biosynthesis. Proteins placed by automatic annotation (unreviewed entries).

Sub-pathway: UDP-N-acetyl-alpha-D-glucosamine from N-acetyl-alpha-D-glucosamine 1-phosphate
Step 1 of 1: UDP-N-acetylglucosamine diphosphorylase (EC 2.7.7.23); glucosamine-1-phosphate N-acetyltransferase (EC 2.3.1.157). Genes: glmU (N799_13505, A0A0A0ESN3)
  N-acetyl-alpha-D-glucosamine 1-phosphate + UTP + H(+) = UDP-N-acetyl-alpha-D-glucosamine + diphosphate [RHEA:13509]
  alpha-D-glucosamine 1-phosphate + acetyl-CoA = N-acetyl-alpha-D-glucosamine 1-phosphate + CoA + H(+) [RHEA:13725]
